# diabetic nephropathy pathway

Organism: Mus musculus
Source: Rat Genome Database Pathway Ontology annotations
Evidence codes: ISO sequence orthology

A common complication of diabetes and a leading cause of end stage renal diseases affecting a number of pathways, particularly the thiol and anti-oxidant pathways.

Genes annotated directly (1):
- Spp1 (secreted phosphoprotein 1): ISO PMID:16528250

Identifier: PW:0000177
Parent terms: is a kidney disease pathway; is a diabetes complication pathway
